Porphyrin and Chrophyll metabolism in Aspergillus oryzae
Subsystem of pAo_NRRL_5589 (panAsp-GEM), a genome-scale metabolic model of Aspergillus oryzae. It holds 16 reactions and 17 genes.

reaction | equation | compartment | EC | gene rule | PMID
Glutamyl-tRNA reductase | L-glutamyl-tRNA(Glu) + NADPH => (S)-4-amino-5-oxopentanoic acid + transfer RNA + NADP(+) | cytoplasm | 1.2.1.70 | - | -
Glutamate-1-semialdehyde 2,1-aminomutase | (S)-4-amino-5-oxopentanoic acid => 5-aminolevulinate | cytoplasm | 5.4.3.8 | cluster_928 | -
Porphobilinogen synthase | 2 5-aminolevulinate => 2 H2O + porphobilinogen | cytoplasm | 4.2.1.24 | cluster_11307 | -
Hydroxymethylbilane synthase | H2O + 4 porphobilinogen => hydroxymethylbilane + 4 NH3 | cytoplasm | 2.5.1.61 | cluster_11772 or cluster_12331 | -
Uroporphyrinogen-III synthase | hydroxymethylbilane => H2O + uroporphyrinogen III | cytoplasm | 4.2.1.75 | cluster_12386 | -
Uroporphyrinogen decarboxylase | uroporphyrinogen III => 4 CO2 + coproporphyrinogen III | cytoplasm | 4.1.1.37 | cluster_11329 | -
Uroporphyrin-III C-methyltransferase | S-adenosyl-L-methionine + uroporphyrinogen III => precorrins + S-adenosyl-L-homocysteine | cytoplasm | 2.1.1.107 | cluster_6744 | -
Precorrin-2 dehydrogenase | NAD(+) + precorrins => NADH + sirohydrochlorin | cytoplasm | 1.3.1.76 | cluster_15499 | -
Precorrin-2 dehydrogenase | sirohydrochlorin => siroheme | cytoplasm | 4.99.1.4 | cluster_15499 | -
5-aminolevulinic acid synthase | glycine + succinyl-CoA => 5-aminolevulinate + CO2 + CoA | mitochondrion | 2.3.1.37 | cluster_5368 | -
Coproporphyrinogen III oxidase | coproporphyrinogen III [mitochondrion] + oxygen [mitochondrion] => protoporphyrinogen [cytoplasm] + 2 CO2 [mitochondrion] + 2 H2O [mitochondrion] | several | 1.3.3.3 | cluster_7040 | -
Protoporphyrinogen oxidase | protoporphyrinogen [cytoplasm] + oxygen [mitochondrion] => H2O [mitochondrion] + protoporphyrin [mitochondrion] | several | 1.3.3.4 | cluster_1990 or cluster_7220 | -
Ferrochelatase | protoporphyrin => heme b | mitochondrion | 4.99.1.1 | cluster_418 | -
Heme A farnesyltransferase | heme b => heme o | mitochondrion | 2.5.1.- | cluster_7639 | -
cytochrome oxidase assembly factor COX15 | heme o => heme a | mitochondrion | - | cluster_8138 | -
Cytochrome c1 heme lyase | apocytochrome C + heme b => cytochrome c | mitochondrion | 4.4.1.17 | cluster_13846 or cluster_1827 | -